Organism: Olea europaea
Source: MapMan bin assignment (PLAZA 5.0)

Component (1):
Oeu049972.1

Component (2):
Oeu030795.1, Oeu041980.1

MapMan bin: Cytoskeleton organisation > plastid movement > WEB1-PMI2 actin filament reorganisation complex
Identifier: 20.5.7
Parent bin: Cytoskeleton organisation > plastid movement
Child terms with annotated genes: Cytoskeleton organisation > plastid movement > WEB1-PMI2 actin filament reorganisation complex > component WEB1 (1); Cytoskeleton organisation > plastid movement > WEB1-PMI2 actin filament reorganisation complex > component PMI2 (2)
